Phosphatidylethanolamine biosynthesis in Mycolicibacterium thermoresistibile ATCC 19527

Class: Phospholipid metabolism. Proteins placed by automatic annotation (unreviewed entries).

Sub-pathway: phosphatidylethanolamine from CDP-diacylglycerol
Step 2 of 2: phosphatidylserine decarboxylase (EC 4.1.1.65). Genes: psd (KEK_15673, G7CHP2)
  a 1,2-diacyl-sn-glycero-3-phospho-L-serine + H(+) = a 1,2-diacyl-sn-glycero-3-phosphoethanolamine + CO2 [RHEA:20828]
